IMP biosynthesis via de novo pathway in Kaistella jeonii

Class: Purine metabolism. Proteins placed by automatic annotation (unreviewed entries).

Sub-pathway: IMP from 5-formamido-1-(5-phospho-D-ribosyl)imidazole-4-carboxamide
Step 1 of 1: IMP cyclohydrolase (EC 3.5.4.10); phosphoribosylaminoimidazolecarboxamide formyltransferase (EC 2.1.2.3). Genes: purH (OA86_09300, A0A0C1F6M2)
  IMP + H2O = 5-formamido-1-(5-phospho-D-ribosyl)imidazole-4-carboxamide [RHEA:18445]
  (6R)-10-formyltetrahydrofolate + 5-amino-1-(5-phospho-beta-D-ribosyl)imidazole-4-carboxamide = 5-formamido-1-(5-phospho-D-ribosyl)imidazole-4-carboxamide + (6S)-5,6,7,8-tetrahydrofolate [RHEA:22192]

Sub-pathway: N(1)-(5-phospho-D-ribosyl)glycinamide from 5-phospho-alpha-D-ribose 1-diphosphate
Step 1 of 2: amidophosphoribosyltransferase (EC 2.4.2.14). Genes: purF (OA86_11345, A0A0C1FK52)
  5-phospho-beta-D-ribosylamine + L-glutamate + diphosphate = 5-phospho-alpha-D-ribose 1-diphosphate + L-glutamine + H2O [RHEA:14905]
Step 2 of 2: phosphoribosylamine--glycine ligase (EC 6.3.4.13). Genes: purD (OA86_09305, A0A0C1FAA3)
  5-phospho-beta-D-ribosylamine + glycine + ATP = N(1)-(5-phospho-beta-D-ribosyl)glycinamide + ADP + phosphate + H(+) [RHEA:17453]

Sub-pathway: N(2)-formyl-N(1)-(5-phospho-D-ribosyl)glycinamide from N(1)-(5-phospho-D-ribosyl)glycinamide (10-formyl THF route)
Step 1 of 1: phosphoribosylglycinamide formyltransferase 1 (EC 2.1.2.2). Genes: purN (OA86_09295, A0A0C1CWT7)
  N(1)-(5-phospho-beta-D-ribosyl)glycinamide + (6R)-10-formyltetrahydrofolate = N(2)-formyl-N(1)-(5-phospho-beta-D-ribosyl)glycinamide + (6S)-5,6,7,8-tetrahydrofolate + H(+) [RHEA:15053]

Sub-pathway: 5-amino-1-(5-phospho-D-ribosyl)imidazole from N(2)-formyl-N(1)-(5-phospho-D-ribosyl)glycinamide
Step 2 of 2: phosphoribosylformylglycinamidine cyclo-ligase (EC 6.3.3.1). Genes: purM (OA86_09290, A0A0C1D4Y4)
  2-formamido-N(1)-(5-O-phospho-beta-D-ribosyl)acetamidine + ATP = 5-amino-1-(5-phospho-beta-D-ribosyl)imidazole + ADP + phosphate + H(+) [RHEA:23032]

Sub-pathway: 5-amino-1-(5-phospho-D-ribosyl)imidazole-4-carboxylate from 5-amino-1-(5-phospho-D-ribosyl)imidazole (N5-CAIR route)
Step 1 of 2: 5-(carboxyamino)imidazole ribonucleotide synthase (EC 6.3.4.18). Genes: purK (OA86_11855, A0A0C1D343)
  5-amino-1-(5-phospho-beta-D-ribosyl)imidazole + hydrogencarbonate + ATP = 5-carboxyamino-1-(5-phospho-D-ribosyl)imidazole + ADP + phosphate + 2 H(+) [RHEA:19317]
Step 2 of 2: 5-(carboxyamino)imidazole ribonucleotide mutase (EC 5.4.99.18). Genes: purE (OA86_11830, A0A0C1D337)
  5-carboxyamino-1-(5-phospho-D-ribosyl)imidazole + H(+) = 5-amino-1-(5-phospho-D-ribosyl)imidazole-4-carboxylate [RHEA:13193]

Sub-pathway: 5-amino-1-(5-phospho-D-ribosyl)imidazole-4-carboxamide from 5-amino-1-(5-phospho-D-ribosyl)imidazole-4-carboxylate
Step 1 of 2: phosphoribosylaminoimidazolesuccinocarboxamide synthase (EC 6.3.2.6). Genes: purC (OA86_11350, A0A0C1D3C2)
  5-amino-1-(5-phospho-D-ribosyl)imidazole-4-carboxylate + L-aspartate + ATP = (2S)-2-[5-amino-1-(5-phospho-beta-D-ribosyl)imidazole-4-carboxamido]succinate + ADP + phosphate + 2 H(+) [RHEA:22628]
Step 2 of 2: adenylosuccinate lyase (EC 4.3.2.2). Genes: OA86_11370 (A0A0C1FK58)
  N(6)-(1,2-dicarboxyethyl)-AMP = fumarate + AMP [RHEA:16853]
  (2S)-2-[5-amino-1-(5-phospho-beta-D-ribosyl)imidazole-4-carboxamido]succinate = 5-amino-1-(5-phospho-beta-D-ribosyl)imidazole-4-carboxamide + fumarate [RHEA:23920]
